7,8-dihydroneopterin triphosphate biosynthesis in Gracilibacillus salitolerans

Class: Cofactor biosynthesis. Proteins placed by automatic annotation (unreviewed entries).

Sub-pathway: 7,8-dihydroneopterin triphosphate from GTP
Step 1 of 1: GTP cyclohydrolase I (EC 3.5.4.16). Genes: folE2 (GI584_11705, A0A5Q2TID2)
  GTP + H2O = 7,8-dihydroneopterin 3'-triphosphate + formate + H(+) [RHEA:17473]
